EMBL GEMs Helcococcus kunzii ATCC 51366: Transport, Outer Membrane
Organism: Helcococcus kunzii ATCC 51366
7 reactions and 1 gene.
The model file names no subsystems; reactions are grouped by the subsystem or pathway that their identifiers have in BiGG, VMH, KEGG or MetaCyc, so a group may be only a fragment of its pathway.

1. 1,4-alpha-D-glucan transport via diffusion (extracellular to periplasm) irreversible (14GLUCANtexi), EC 2.4.1.161
   1,4-alpha-D-glucan [extracellular space] => 1,4-alpha-D-glucan [periplasm]

2. 2-oxobutanoate transport via diffusion (extracellular to periplasm) (2OBUTtex)
   2-Oxobutanoate [extracellular space] <=> 2-Oxobutanoate [periplasm]

3. 3OXOADPt LPAREN ex RPAREN (3OXOADPt_ex)
   3-Oxoadipate [extracellular space] <=> 3-Oxoadipate [periplasm]

4. Adenosine transport via diffusion (extracellular to periplasm) (ADNtex)
   Adenosine [extracellular space] <=> Adenosine [periplasm]

5. Guanine transport via diffusion (extracellular to periplasm) (GUAtex)
   Guanine [extracellular space] <=> Guanine [periplasm]

6. 4-hydroxyphenylacetate transport via diffusion (extracellular to periplasm) (HPAtex)
   4-Hydroxyphenylacetate [extracellular space] <=> 4-Hydroxyphenylacetate [periplasm]
   Genes: HMPREF9709_RS08290 [WP_005399163_1]

7. Salmochelin S4 Fe III transport via ton system extracellular (SALCHS4FEtonex)
   H+ [periplasm] + Salmochelin-S4-Fe-III [extracellular space] => H+ [cytosol] + Salmochelin-S4-Fe-III [periplasm]